ADP-L-glycero-beta-D-manno-heptose biosynthesis in Kluyvera cryocrescens

Class: Nucleotide-sugar biosynthesis. Proteins placed by automatic annotation (unreviewed entries).

Sub-pathway: ADP-L-glycero-beta-D-manno-heptose from D-glycero-beta-D-manno-heptose 7-phosphate
Step 1 of 4: D-glycero-beta-D-manno-heptose-7-phosphate kinase (EC 2.7.1.167); D-glycero-beta-D-manno-heptose 1-phosphate adenylyltransferase (EC 2.7.7.70). Genes: hldE (NCTC12993_01475, A0A2X3EGJ7)
  D-glycero-beta-D-manno-heptose 7-phosphate + ATP = D-glycero-beta-D-manno-heptose 1,7-bisphosphate + ADP + H(+) [RHEA:27473]
  D-glycero-beta-D-manno-heptose 1-phosphate + ATP + H(+) = ADP-D-glycero-beta-D-manno-heptose + diphosphate [RHEA:27465]
